A KEGG organism pathway
Organism: Phyllobacterium pellucidum (Prokaryotes > Bacteria > Alphaproteobacteria > Phyllobacterium)
Projected from a reference pathway through KEGG orthologs, so not all of it need apply to this organism.
Only part of this genome's gene assignments is listed here.

[Reactions]
  1-Phosphatidyl-D-myo-inositol => Inositol 1-phosphate. 1-Phosphatidyl-D-myo-inositol + H2O <=> Inositol 1-phosphate + 1,2-Diacyl-sn-glycerol (R03332, EC 3.1.4.3). Catalysed by phospholipase C: LLE51_007450, LLE51_007455, LLE51_012450.
  2,4,6/3,5-Pentahydroxycyclohexanone <=> 3D-3,5/4-Trihydroxycyclohexane-1,2-dione. 2,4,6/3,5-Pentahydroxycyclohexanone <=> 3D-3,5/4-Trihydroxycyclohexane-1,2-dione + H2O (R02782, EC 4.2.1.44). Catalysed by inosose dehydratase: iolE (LLE51_016110).
  2-Deoxy-5-keto-D-gluconic acid => 2-Deoxy-5-keto-D-gluconic acid 6-phosphate. 2-Deoxy-5-keto-D-gluconic acid + ATP <=> 2-Deoxy-5-keto-D-gluconic acid 6-phosphate + ADP (R05661, EC 2.7.1.92). Catalysed by 5-dehydro-2-deoxygluconokinase: iolC (LLE51_016120).
  3-Oxopropanoate => Acetyl-CoA. 3-Oxopropanoate + CoA + NAD+ <=> Acetyl-CoA + CO2 + NADH + H+ (R00705, EC 1.2.1.18, 1.2.1.27). Catalysed by malonate-semialdehyde dehydrogenase (acetylating) / methylmalonate-semialdehyde dehydrogenase: LLE51_001495.
  3-Oxopropanoate => Acetyl-CoA. 3-Oxopropanoate + CoA + NADP+ <=> Acetyl-CoA + CO2 + NADPH + H+ (R00706, EC 1.2.1.18). Catalysed by malonate-semialdehyde dehydrogenase (acetylating) / methylmalonate-semialdehyde dehydrogenase: LLE51_001495.
  Glycerone phosphate => D-Glyceraldehyde 3-phosphate. D-Glyceraldehyde 3-phosphate <=> Glycerone phosphate (R01015, EC 5.3.1.1). Catalysed by triosephosphate isomerase (TIM): tpiA (LLE51_010540).

Name of this pathway: Inositol phosphate metabolism - Phyllobacterium pellucidum
KEGG pathway pped00562
Class: Metabolism > Carbohydrate metabolism
